# Chlorocyclohexane and chlorobenzene degradation - Acinetobacter tibetensis
KEGG pathway atz00361
Organism: Acinetobacter tibetensis (Prokaryotes > Bacteria > other Gammaproteobacteria > Acinetobacter)
Genes are placed on KEGG's reference pathway by orthology. The organism may not use every step.
Class: Metabolism > Xenobiotics biodegradation and metabolism

Reactions:
* 4-Chlorocatechol => 3-Chloro-cis,cis-muconate. 4-Chlorocatechol + Oxygen <=> 3-Chloro-cis,cis-muconate (R04258, EC 1.13.11.1). Catalysed by catechol 1,2-dioxygenase: catA (M5E07_06730), catA (M5E07_08975).
* 3-Chloro-cis,cis-muconate => Protoanemonin. 3-Chloro-cis,cis-muconate <=> Protoanemonin + Hydrochloric acid + CO2 (R05390, EC 5.5.1.1). Catalysed by muconate cycloisomerase: M5E07_06740, M5E07_08965.
* Tetrachlorocatechol => Tetrachloro-cis,cis-muconate. Tetrachlorocatechol + Oxygen <=> Tetrachloro-cis,cis-muconate (R09134, EC 1.13.11.1). Catalysed by catechol 1,2-dioxygenase: catA.
